Fatty acid biosynthesis - Herbinix luporum
KEGG pathway hsd00061
Organism: Herbinix luporum (Prokaryotes > Bacteria > Clostridia > Herbinix)
Derived from the reference map by orthology, which does not show that the pathway is active here.
Class: Metabolism > Lipid metabolism

Fatty acid biosynthesis, elongation (module M00083, complete in this genome)
(1) Acetyl-[acyl-carrier protein] + Malonyl-[acyl-carrier protein] => Acetoacetyl-[acp]. Acetyl-[acyl-carrier protein] + Malonyl-[acyl-carrier protein] <=> Acetoacetyl-[acp] + CO2 + Acyl-carrier protein (R04355, EC 2.3.1.179). Catalysed by 3-oxoacyl-[acyl-carrier-protein] synthase II: fabF (SD1D_1847).
(2) Acetoacetyl-[acp] <=> (3R)-3-Hydroxybutanoyl-[acyl-carrier protein]. (3R)-3-Hydroxybutanoyl-[acyl-carrier protein] + NADP+ <=> Acetoacetyl-[acp] + NADPH + H+ (R04533, EC 1.1.1.100). Catalysed by 3-oxoacyl-[acyl-carrier protein] reductase: fabG (SD1D_0221), SD1D_0356, fabG2 (SD1D_1848).
(3) (3R)-3-Hydroxybutanoyl-[acyl-carrier protein] <=> But-2-enoyl-[acyl-carrier protein]. (3R)-3-Hydroxybutanoyl-[acyl-carrier protein] <=> But-2-enoyl-[acyl-carrier protein] + H2O (R04428, EC 4.2.1.59). Catalysed by 3-hydroxyacyl-[acyl-carrier-protein] dehydratase: SD1D_1845.
(4) But-2-enoyl-[acyl-carrier protein] <=> Butyryl-[acp]. Butyryl-[acp] + NAD+ <=> But-2-enoyl-[acyl-carrier protein] + NADH + H+ (R04429, EC 1.3.1.9). Catalysed by enoyl-[acyl-carrier protein] reductase II: SD1D_1850.
(5) Butyryl-[acp] + Malonyl-[acyl-carrier protein] => 3-Oxohexanoyl-[acp]. Butyryl-[acp] + Malonyl-[acyl-carrier protein] <=> 3-Oxohexanoyl-[acp] + CO2 + Acyl-carrier protein (R04952, EC 2.3.1.179). Catalysed by 3-oxoacyl-[acyl-carrier-protein] synthase II: fabF.
(6) 3-Oxohexanoyl-[acp] <=> (3R)-3-Hydroxyhexanoyl-[acyl-carrier protein]. (3R)-3-Hydroxyhexanoyl-[acyl-carrier protein] + NADP+ <=> 3-Oxohexanoyl-[acp] + NADPH + H+ (R04953, EC 1.1.1.100). Catalysed by 3-oxoacyl-[acyl-carrier protein] reductase: fabG, SD1D_0356, fabG2.
(7) (3R)-3-Hydroxyhexanoyl-[acyl-carrier protein] <=> trans-Hex-2-enoyl-[acp]. (3R)-3-Hydroxyhexanoyl-[acyl-carrier protein] <=> trans-Hex-2-enoyl-[acp] + H2O (R04954, EC 4.2.1.59). Catalysed by 3-hydroxyacyl-[acyl-carrier-protein] dehydratase: SD1D_1845.
(8) trans-Hex-2-enoyl-[acp] <=> Hexanoyl-[acp]. Hexanoyl-[acp] + NAD+ <=> trans-Hex-2-enoyl-[acp] + NADH + H+ (R04955, EC 1.3.1.9). Catalysed by enoyl-[acyl-carrier protein] reductase II: SD1D_1850.
(9) Hexanoyl-[acp] + Malonyl-[acyl-carrier protein] => 3-Oxooctanoyl-[acp]. Hexanoyl-[acp] + Malonyl-[acyl-carrier protein] <=> 3-Oxooctanoyl-[acp] + CO2 + Acyl-carrier protein (R04957, EC 2.3.1.179). Catalysed by 3-oxoacyl-[acyl-carrier-protein] synthase II: fabF.
(10) 3-Oxooctanoyl-[acp] <=> (3R)-3-Hydroxyoctanoyl-[acyl-carrier protein]. (3R)-3-Hydroxyoctanoyl-[acyl-carrier protein] + NADP+ <=> 3-Oxooctanoyl-[acp] + NADPH + H+ (R04536, EC 1.1.1.100). Catalysed by 3-oxoacyl-[acyl-carrier protein] reductase: fabG, SD1D_0356, fabG2.
(11) (3R)-3-Hydroxyoctanoyl-[acyl-carrier protein] <=> trans-Oct-2-enoyl-[acp]. (3R)-3-Hydroxyoctanoyl-[acyl-carrier protein] <=> trans-Oct-2-enoyl-[acp] + H2O (R04537, EC 4.2.1.59). Catalysed by 3-hydroxyacyl-[acyl-carrier-protein] dehydratase: SD1D_1845.
(12) trans-Oct-2-enoyl-[acp] <=> Octanoyl-[acp]. Octanoyl-[acp] + NAD+ <=> trans-Oct-2-enoyl-[acp] + NADH + H+ (R04958, EC 1.3.1.9). Catalysed by enoyl-[acyl-carrier protein] reductase II: SD1D_1850.
(13) Octanoyl-[acp] + Malonyl-[acyl-carrier protein] => 3-Oxodecanoyl-[acp]. Octanoyl-[acp] + Malonyl-[acyl-carrier protein] <=> 3-Oxodecanoyl-[acp] + CO2 + Acyl-carrier protein (R04960, EC 2.3.1.179). Catalysed by 3-oxoacyl-[acyl-carrier-protein] synthase II: fabF.
(14) 3-Oxodecanoyl-[acp] <=> (3R)-3-Hydroxydecanoyl-[acyl-carrier protein]. (3R)-3-Hydroxydecanoyl-[acyl-carrier protein] + NADP+ <=> 3-Oxodecanoyl-[acp] + NADPH (R04534, EC 1.1.1.100). Catalysed by 3-oxoacyl-[acyl-carrier protein] reductase: fabG, SD1D_0356, fabG2.
(15) (3R)-3-Hydroxydecanoyl-[acyl-carrier protein] <=> trans-Dec-2-enoyl-[acp]. (3R)-3-Hydroxydecanoyl-[acyl-carrier protein] <=> trans-Dec-2-enoyl-[acp] + H2O (R04535, EC 4.2.1.59). Catalysed by 3-hydroxyacyl-[acyl-carrier-protein] dehydratase: SD1D_1845.
(16) trans-Dec-2-enoyl-[acp] <=> Decanoyl-[acp]. Decanoyl-[acp] + NAD+ <=> trans-Dec-2-enoyl-[acp] + NADH + H+ (R04961, EC 1.3.1.9). Catalysed by enoyl-[acyl-carrier protein] reductase II: SD1D_1850.
(17) Decanoyl-[acp] + Malonyl-[acyl-carrier protein] => 3-Oxododecanoyl-[acp]. Decanoyl-[acp] + Malonyl-[acyl-carrier protein] <=> 3-Oxododecanoyl-[acp] + CO2 + Acyl-carrier protein (R04963, EC 2.3.1.179). Catalysed by 3-oxoacyl-[acyl-carrier-protein] synthase II: fabF.
(18) 3-Oxododecanoyl-[acp] <=> (3R)-3-Hydroxydodecanoyl-[acyl-carrier protein]. (3R)-3-Hydroxydodecanoyl-[acyl-carrier protein] + NADP+ <=> 3-Oxododecanoyl-[acp] + NADPH + H+ (R04964, EC 1.1.1.100). Catalysed by 3-oxoacyl-[acyl-carrier protein] reductase: fabG, SD1D_0356, fabG2.
(19) (3R)-3-Hydroxydodecanoyl-[acyl-carrier protein] <=> trans-Dodec-2-enoyl-[acp]. (3R)-3-Hydroxydodecanoyl-[acyl-carrier protein] <=> trans-Dodec-2-enoyl-[acp] + H2O (R04965, EC 4.2.1.59). Catalysed by 3-hydroxyacyl-[acyl-carrier-protein] dehydratase: SD1D_1845.
(20) trans-Dodec-2-enoyl-[acp] <=> Dodecanoyl-[acyl-carrier protein]. Dodecanoyl-[acyl-carrier protein] + NAD+ <=> trans-Dodec-2-enoyl-[acp] + NADH + H+ (R04724, EC 1.3.1.9). Catalysed by enoyl-[acyl-carrier protein] reductase II: SD1D_1850.
(21) Dodecanoyl-[acyl-carrier protein] + Malonyl-[acyl-carrier protein] => 3-Oxotetradecanoyl-[acp]. Dodecanoyl-[acyl-carrier protein] + Malonyl-[acyl-carrier protein] <=> 3-Oxotetradecanoyl-[acp] + CO2 + Acyl-carrier protein (R04726, EC 2.3.1.179). Catalysed by 3-oxoacyl-[acyl-carrier-protein] synthase II: fabF.
(22) 3-Oxotetradecanoyl-[acp] <=> (3R)-3-Hydroxytetradecanoyl-[acyl-carrier protein]. (3R)-3-Hydroxytetradecanoyl-[acyl-carrier protein] + NADP+ <=> 3-Oxotetradecanoyl-[acp] + NADPH + H+ (R04566, EC 1.1.1.100). Catalysed by 3-oxoacyl-[acyl-carrier protein] reductase: fabG, SD1D_0356, fabG2.
(23) (3R)-3-Hydroxytetradecanoyl-[acyl-carrier protein] <=> trans-Tetradec-2-enoyl-[acp]. (3R)-3-Hydroxytetradecanoyl-[acyl-carrier protein] <=> trans-Tetradec-2-enoyl-[acp] + H2O (R04568, EC 4.2.1.59). Catalysed by 3-hydroxyacyl-[acyl-carrier-protein] dehydratase: SD1D_1845.
(24) trans-Tetradec-2-enoyl-[acp] <=> Tetradecanoyl-[acp]. Tetradecanoyl-[acp] + NAD+ <=> trans-Tetradec-2-enoyl-[acp] + NADH + H+ (R04966, EC 1.3.1.9). Catalysed by enoyl-[acyl-carrier protein] reductase II: SD1D_1850.
(25) Tetradecanoyl-[acp] + Malonyl-[acyl-carrier protein] => 3-Oxohexadecanoyl-[acp]. Tetradecanoyl-[acp] + Malonyl-[acyl-carrier protein] <=> 3-Oxohexadecanoyl-[acp] + CO2 + Acyl-carrier protein (R04968, EC 2.3.1.179). Catalysed by 3-oxoacyl-[acyl-carrier-protein] synthase II: fabF.
(26) 3-Oxohexadecanoyl-[acp] <=> (3R)-3-Hydroxypalmitoyl-[acyl-carrier protein]. (3R)-3-Hydroxypalmitoyl-[acyl-carrier protein] + NADP+ <=> 3-Oxohexadecanoyl-[acp] + NADPH + H+ (R04543, EC 1.1.1.100). Catalysed by 3-oxoacyl-[acyl-carrier protein] reductase: fabG, SD1D_0356, fabG2.
(27) (3R)-3-Hydroxypalmitoyl-[acyl-carrier protein] <=> trans-Hexadec-2-enoyl-[acp]. (3R)-3-Hydroxypalmitoyl-[acyl-carrier protein] <=> trans-Hexadec-2-enoyl-[acp] + H2O (R04544, EC 4.2.1.59). Catalysed by 3-hydroxyacyl-[acyl-carrier-protein] dehydratase: SD1D_1845.
(28) trans-Hexadec-2-enoyl-[acp] <=> Hexadecanoyl-[acp]. Hexadecanoyl-[acp] + NAD+ <=> trans-Hexadec-2-enoyl-[acp] + NADH + H+ (R04969, EC 1.3.1.9). Catalysed by enoyl-[acyl-carrier protein] reductase II: SD1D_1850.

Fatty acid biosynthesis, initiation (module M00082, partly present)
(1) Acetyl-CoA <=> Malonyl-CoA. ATP + Acetyl-CoA + HCO3- <=> ADP + Orthophosphate + Malonyl-CoA (R00742, EC 6.4.1.2). Catalysed by acetyl-CoA carboxylase, biotin carboxylase subunit: SD1D_1844; acetyl-CoA carboxylase carboxyl transferase subunit alpha: accA (SD1D_1843); acetyl-CoA carboxylase biotin carboxyl carrier protein: SD1D_1846.
(2) Malonyl-CoA => Malonyl-[acyl-carrier protein]. Malonyl-CoA + Acyl-carrier protein <=> CoA + Malonyl-[acyl-carrier protein] (R01626, EC 2.3.1.39). Catalysed by [acyl-carrier-protein] S-malonyltransferase: fabD (SD1D_1849).
(3) From the substrate of step 1: Acetyl-CoA => Acetyl-[acyl-carrier protein]. Reaction R01624. No gene is listed for this step.
(4) Acetyl-[acyl-carrier protein] + Malonyl-[acyl-carrier protein] => Acetoacetyl-[acp]. Reaction R04355 (fabF), as in step 1 of module M00083.
- Alternative to steps 3-4: Acetyl-CoA + Malonyl-[acyl-carrier protein] => Acetoacetyl-[acp]. Acetyl-CoA + Malonyl-[acyl-carrier protein] <=> Acetoacetyl-[acp] + CoA + CO2 (R10707, EC 2.3.1.180). Catalysed by 3-oxoacyl-[acyl-carrier-protein] synthase III: fabH (SD1D_1852).

Further reactions
- Acyl-[acyl-carrier protein] + Malonyl-[acyl-carrier protein] => 3-Oxoacyl-[acyl-carrier protein]. Acyl-[acyl-carrier protein] + Malonyl-[acyl-carrier protein] <=> 3-Oxoacyl-[acyl-carrier protein] + CO2 + Acyl-carrier protein (R02768, EC 2.3.1.179). Catalysed by 3-oxoacyl-[acyl-carrier-protein] synthase II: fabF.
- 3-Oxoacyl-[acyl-carrier protein] <=> (3R)-3-Hydroxyacyl-[acyl-carrier protein]. (3R)-3-Hydroxyacyl-[acyl-carrier protein] + NADP+ <=> 3-Oxoacyl-[acyl-carrier protein] + NADPH + H+ (R02767, EC 1.1.1.100). Catalysed by 3-oxoacyl-[acyl-carrier protein] reductase: fabG, SD1D_0356, fabG2.
- (3R)-3-Hydroxyacyl-[acyl-carrier protein] <=> trans-2,3-Dehydroacyl-[acyl-carrier protein]. (3R)-3-Hydroxyacyl-[acyl-carrier protein] <=> trans-2,3-Dehydroacyl-[acyl-carrier protein] + H2O (R10208, EC 4.2.1.59). Catalysed by 3-hydroxyacyl-[acyl-carrier-protein] dehydratase: SD1D_1845.
- trans-2,3-Dehydroacyl-[acyl-carrier protein] <=> Acyl-[acyl-carrier protein]. Acyl-[acyl-carrier protein] + NAD+ <=> trans-2,3-Dehydroacyl-[acyl-carrier protein] + NADH + H+ (R01403, EC 1.3.1.9). Catalysed by enoyl-[acyl-carrier protein] reductase II: SD1D_1850.
- Hexadecanoyl-[acp] + Malonyl-[acyl-carrier protein] => 3-Oxostearoyl-[acp]. Hexadecanoyl-[acp] + Malonyl-[acyl-carrier protein] <=> 3-Oxostearoyl-[acp] + Acyl-carrier protein + CO2 (R07762, EC 2.3.1.179). Catalysed by 3-oxoacyl-[acyl-carrier-protein] synthase II: fabF.
- 3-Oxostearoyl-[acp] <=> (3R)-3-Hydroxyoctadecanoyl-[acyl-carrier protein]. 3-Oxostearoyl-[acp] + NADPH + H+ <=> (3R)-3-Hydroxyoctadecanoyl-[acyl-carrier protein] + NADP+ (R07763, EC 1.1.1.100). Catalysed by 3-oxoacyl-[acyl-carrier protein] reductase: fabG, SD1D_0356, fabG2.
- (3R)-3-Hydroxyoctadecanoyl-[acyl-carrier protein] <=> (2E)-Octadecenoyl-[acp]. (3R)-3-Hydroxyoctadecanoyl-[acyl-carrier protein] <=> (2E)-Octadecenoyl-[acp] + H2O (R07764, EC 2.3.1.-, 4.2.1.-). Catalysed by 3-hydroxyacyl-[acyl-carrier-protein] dehydratase: SD1D_1845.
- (2E)-Octadecenoyl-[acp] <=> Octadecanoyl-[acyl-carrier protein]. (2E)-Octadecenoyl-[acp] + NADH + H+ <=> Octadecanoyl-[acyl-carrier protein] + NAD+ (R07765, EC 1.3.1.9). Catalysed by enoyl-[acyl-carrier protein] reductase II: SD1D_1850.

Other genes on the map
- SD1D_1103: hypothetical protein [K02078]
- SD1D_1851: hypothetical protein [K02078]

Modules complete in this genome
- Fatty acid biosynthesis, elongation (M00083)
